Lipopolysaccharide biosynthesis - Vibrio ostreae
KEGG pathway vos00540
Organism: Vibrio ostreae (Prokaryotes > Bacteria > other Gammaproteobacteria > Vibrio)
Genes are placed on KEGG's reference pathway by orthology. The organism may not use every step.
Only part of this genome's gene assignments is listed here.
Class: Metabolism > Glycan biosynthesis and metabolism

[KDO2-lipid A biosynthesis, Raetz pathway, LpxL-LpxM type (module M00060, partly present)]
1) UDP-N-acetyl-alpha-D-glucosamine => UDP-3-O-(3-hydroxytetradecanoyl)-N-acetylglucosamine. (3R)-3-Hydroxytetradecanoyl-[acyl-carrier protein] + UDP-N-acetyl-alpha-D-glucosamine <=> Acyl-carrier protein + UDP-3-O-(3-hydroxytetradecanoyl)-N-acetylglucosamine (R04567, EC 2.3.1.129). Catalysed by UDP-N-acetylglucosamine acyltransferase: lpxA (KNV97_06670).
2) UDP-3-O-(3-hydroxytetradecanoyl)-N-acetylglucosamine => UDP-3-O-(3-hydroxytetradecanoyl)-D-glucosamine. UDP-3-O-(3-hydroxytetradecanoyl)-N-acetylglucosamine + H2O <=> UDP-3-O-(3-hydroxytetradecanoyl)-D-glucosamine + Acetate (R04587, EC 3.5.1.108). Catalysed by UDP-3-O-[3-hydroxymyristoyl] N-acetylglucosamine deacetylase: lpxC (KNV97_15740).
3) UDP-3-O-(3-hydroxytetradecanoyl)-D-glucosamine => UDP-2,3-bis(3-hydroxytetradecanoyl)glucosamine. UDP-3-O-(3-hydroxytetradecanoyl)-D-glucosamine + (3R)-3-Hydroxytetradecanoyl-[acyl-carrier protein] <=> UDP-2,3-bis(3-hydroxytetradecanoyl)glucosamine + Acyl-carrier protein (R04550, EC 2.3.1.191). Catalysed by UDP-3-O-[3-hydroxymyristoyl] glucosamine N-acyltransferase: lpxD (KNV97_06660).
4) UDP-2,3-bis(3-hydroxytetradecanoyl)glucosamine => Lipid X. UDP-2,3-bis(3-hydroxytetradecanoyl)glucosamine + H2O <=> UMP + Lipid X (R04549, EC 3.6.1.54). Catalysed by UDP-2,3-diacylglucosamine hydrolase: lpxH (KNV97_12750).
5) UDP-2,3-bis(3-hydroxytetradecanoyl)glucosamine + Lipid X => Lipid A disaccharide. UDP-2,3-bis(3-hydroxytetradecanoyl)glucosamine + Lipid X <=> UDP + Lipid A disaccharide (R04606, EC 2.4.1.182). Catalysed by lipid-A-disaccharide synthase: lpxB (KNV97_06675).
6) Lipid A disaccharide => 2,3,2'3'-Tetrakis(3-hydroxytetradecanoyl)-D-glucosaminyl-1,6-beta-D-glucosamine 1,4'-bisphosphate. ATP + Lipid A disaccharide <=> ADP + 2,3,2'3'-Tetrakis(3-hydroxytetradecanoyl)-D-glucosaminyl-1,6-beta-D-glucosamine 1,4'-bisphosphate (R04657, EC 2.7.1.130). Catalysed by tetraacyldisaccharide 4'-kinase: lpxK (KNV97_12875).
7) 2,3,2'3'-Tetrakis(3-hydroxytetradecanoyl)-D-glucosaminyl-1,6-beta-D-glucosamine 1,4'-bisphosphate => 3-Deoxy-D-manno-octulosonyl-lipid IV(A). 2,3,2'3'-Tetrakis(3-hydroxytetradecanoyl)-D-glucosaminyl-1,6-beta-D-glucosamine 1,4'-bisphosphate + CMP-3-deoxy-D-manno-octulosonate <=> 3-Deoxy-D-manno-octulosonyl-lipid IV(A) + CMP (R04658, EC 2.4.99.12). Catalysed by 3-deoxy-D-manno-octulosonic-acid transferase: waaA (KNV97_17945).
8) 3-Deoxy-D-manno-octulosonyl-lipid IV(A) => KDO2-lipid IVA. 3-Deoxy-D-manno-octulosonyl-lipid IV(A) + CMP-3-deoxy-D-manno-octulosonate <=> KDO2-lipid IVA + CMP (R05074, EC 2.4.99.13). Catalysed by 3-deoxy-D-manno-octulosonic-acid transferase: waaA.
9) KDO2-lipid IVA => Lauroyl-KDO2-lipid IV(A). Reaction R05146.
10) Lauroyl-KDO2-lipid IV(A) => KDO2-lipid A. Reaction R05075.

[Further reactions]
* 3-Deoxy-D-manno-octulosonyl-lipid IV(A) + CMP-3-deoxy-D-manno-octulosonate <=> Di[3-deoxy-D-manno-octulosonyl]-lipid IV(A) + CMP (R06285, EC 2.4.99.13). Catalysed by 3-deoxy-D-manno-octulosonic-acid transferase: waaA.

[Other genes on the map]
* waaF (KNV97_17940): lipopolysaccharide heptosyltransferase II [K02843; EC 2.4.99.24]
